MapMan bin: Lipid metabolism > lipid droplet-associated activities > associated factor (LDAP)
Species: Marchantia polymorpha
Database: MapMan bin assignment (MapMan store resource 538)
Identifier: 5.8.5
Parent bin: Lipid metabolism > lipid droplet-associated activities

Genes assigned to this bin (2):
- mapoly0008s0002
- mapoly0054s0059
